One subsystem of KBase model GCF_000316665.1, a genome-scale metabolic model of Rivularia sp. PCC 7116: 3 reactions and 5 genes.
The model file names no subsystems; reactions are grouped by the subsystem or pathway that their identifiers have in BiGG, VMH, KEGG or MetaCyc, so a group may be only a fragment of its pathway.

1. L-Tryptophan:oxygen 2-oxidoreductase(decarboxylating), EC 1.13.12.3
   O2 + L-Tryptophan -> H2O + CO2 + Indole-3-acetamide  (cytosol)
   Genes: RIV7116_RS21890 and RIV7116_RS19245

2. N-Formyl-L-kynurenine amidohydrolase, EC 3.5.1.9
   H2O + N-Formylkynurenine <-> Formate + H+ + L-Kynurenine  (cytosol)
   Genes: RIV7116_RS31165

3. L-Kynurenine,NADPH:oxygen oxidoreductase (3-hydroxylating), EC 1.14.13.9
   NADPH + O2 + H+ + L-Kynurenine -> H2O + NADP + 3-Hydroxy-L-kynurenine  (cytosol)
   Genes: RIV7116_RS00770 and RIV7116_RS19220

Genes: RIV7116_RS21890, RIV7116_RS19245, RIV7116_RS00770, RIV7116_RS19220, RIV7116_RS31165

Subsystem: Tryptophan metabolism